acyl-[acyl-carrier protein] thioesterase pathway

Organism: Zea mays CML69
Source: MaizeGDB_E2P2_CML69 E2P2 pathway table (computationally predicted pathway/genome database)

Reaction steps:
1. an acyl-[acyl-carrier protein] + H2O => a fatty acid + a soluble [acyl-carrier protein] + H+ (EC 3.1.2.14; RXN-7902)
   enzyme: oleoyl-[acyl-carrier-protein] hydrolase, encoded by Zm00020ab095480, Zm00020ab102960, Zm00020ab187980, Zm00020ab274710, Zm00020ab281210, Zm00020ab322350, Zm00020ab383200, Zm00020ab391360, Zm00020ab440720

Genes (9): Zm00020ab095480, Zm00020ab102960, Zm00020ab187980, Zm00020ab274710, Zm00020ab281210, Zm00020ab322350, Zm00020ab383200, Zm00020ab391360, Zm00020ab440720

Identifier: PWY-5142
Synonyms: acyl-ACP thioesterase pathway; acyl-[acp] thioesterase pathway
Pathway class: Fatty Acid and Lipid Biosynthesis
Linked pathways: a fatty acid -> long-chain fatty acid activation
Evidence in the reference record: computational

Summary (from the reference record of this pathway):
Acyl-ACP thioesterase releases free fatty acids from Acyl-ACPs, synthesized from de novo fatty acid biosynthesis (see fatty acid elongation -- saturated). The reaction terminates fatty acid biosynthesis. In plants, fatty acid biosynthesis occurs in the plastid and thus requires plastid-localized acyl-ACP thioesterases. The main products of acyl-ACP thioesterase are oleate (C18:0) and to a lesser extent palmitate (C16:0) in the vegetative tissues of all plants. The released free fatty acids are re-esterified to coenzyme A in the plastid envelope and exported out of plastid. There are two isoforms of acyl-ACP thioesterase, FatA and FatB. Substrate specificity of these isoforms determines the chain length and level of saturated fatty acids in plants. The highest activity of FatA is with C18:1-ACP. FatA has very low activities towards other acyl-ACPs when compared with C18:1-ACP. FatB has highest activity with C16:0-ACP. It also has significant high activity with C18:1-ACP, followed by C18:0-ACP and C16:1-ACP. Kinetics studies of FatA and FatB indicate that their substrate specificities with different acyl-ACPs came from the Kcat values, rather than from Km. Km values of the two isoforms with different substrates are similar, in the micromolar order. Domain swapping of FatA and FatB indicates the N-terminus of the isoforms determines their substrate specificities[PMID 12061798]. For those plants which predominantly accumulate medium-chain length saturated fatty acids in seeds, they evolved with specialized FatB and/or FatA thioesterases[PMID 11337402]. For example, laurate (12:0) is the predominant seed oil in coconut. Correspondingly, the medium-chain specific acyl-ACP thioesterase activity was detected in coconut seeds.
